# Porphyrin metabolism - Rubrobacter xylanophilus
KEGG pathway rxy00860
Organism: Rubrobacter xylanophilus (Prokaryotes > Bacteria > Actinomycetota > Rubrobacter)
Projected from a reference pathway through KEGG orthologs, so not all of it need apply to this organism.
Class: Metabolism > Metabolism of cofactors and vitamins

## Cobalamin biosynthesis, cobyrinate a,c-diamide => cobalamin (module M00122, complete in this genome)
Step 1: Cob(II)yrinate a,c diamide => Adenosyl cobyrinate a,c diamide. 2 ATP + 2 Cob(II)yrinate a,c diamide + [Reduced NADPH---hemoprotein reductase] <=> 2 Triphosphate + 2 Adenosyl cobyrinate a,c diamide + [Oxidized NADPH---hemoprotein reductase] (R12184, EC 2.5.1.17). Catalysed by cob(I)alamin adenosyltransferase: Rxyl_0212; cob(I)alamin adenosyltransferase: Rxyl_0637.
Step 2: Adenosyl cobyrinate a,c diamide => Adenosyl cobyrinate hexaamide. Adenosyl cobyrinate a,c diamide + 4 L-Glutamine + 4 ATP + 4 H2O <=> Adenosyl cobyrinate hexaamide + 4 L-Glutamate + 4 Orthophosphate + 4 ADP (R05225, EC 6.3.5.10). Catalysed by adenosylcobyric acid synthase: Rxyl_0634.
Step 3: Adenosyl cobyrinate hexaamide => Adenosyl cobinamide. ATP + Adenosyl cobyrinate hexaamide + (R)-1-Aminopropan-2-ol <=> ADP + Orthophosphate + Adenosyl cobinamide (R07302, EC 6.3.1.10). Catalysed by adenosylcobinamide-phosphate synthase: Rxyl_0649.
Step 4: Adenosyl cobinamide => Adenosyl cobinamide phosphate. Adenosyl cobinamide + ATP <=> Adenosyl cobinamide phosphate + ADP (R05221, EC 2.7.1.156). Catalysed by adenosylcobinamide kinase / adenosylcobinamide-phosphate guanylyltransferase: Rxyl_0652. Alternatively: Adenosyl cobinamide + GTP <=> Adenosyl cobinamide phosphate + GDP (R06558, EC 2.7.1.156). Catalysed by adenosylcobinamide kinase / adenosylcobinamide-phosphate guanylyltransferase: Rxyl_0652.
Alternative to steps 3-4: Adenosyl cobyrinate hexaamide => Adenosyl cobinamide phosphate. Adenosyl cobyrinate hexaamide + D-1-Aminopropan-2-ol O-phosphate + ATP <=> Adenosyl cobinamide phosphate + ADP + Orthophosphate (R06529, EC 6.3.1.10). Catalysed by adenosylcobinamide-phosphate synthase: Rxyl_0649.
Step 5: Adenosyl cobinamide phosphate => Adenosine-GDP-cobinamide. Adenosyl cobinamide phosphate + GTP <=> Adenosine-GDP-cobinamide + Diphosphate (R05222, EC 2.7.7.62). Catalysed by adenosylcobinamide kinase / adenosylcobinamide-phosphate guanylyltransferase: Rxyl_0652.
Step 6: New starting compound: Dimethylbenzimidazole => N1-(5-Phospho-alpha-D-ribosyl)-5,6-dimethylbenzimidazole. Nicotinate D-ribonucleotide + Dimethylbenzimidazole <=> Nicotinate + N1-(5-Phospho-alpha-D-ribosyl)-5,6-dimethylbenzimidazole + H+ (R04148, EC 2.4.2.21). Catalysed by nicotinate-nucleotide--dimethylbenzimidazole phosphoribosyltransferase: Rxyl_0647.
Step 7: N1-(5-Phospho-alpha-D-ribosyl)-5,6-dimethylbenzimidazole => alpha-Ribazole. N1-(5-Phospho-alpha-D-ribosyl)-5,6-dimethylbenzimidazole + H2O <=> alpha-Ribazole + Orthophosphate (R04594, EC 3.1.3.73). Catalysed by alpha-ribazole phosphatase: Rxyl_0651.
Step 8: Adenosine-GDP-cobinamide + alpha-Ribazole => Cobamide coenzyme. Cobamide coenzyme + GMP <=> Adenosine-GDP-cobinamide + alpha-Ribazole (R05223, EC 2.7.8.26). Catalysed by adenosylcobinamide-GDP ribazoletransferase: Rxyl_0648.

## Cobalamin biosynthesis, anaerobic, uroporphyrinogen III => sirohydrochlorin => cobyrinate a,c-diamide (module M00924, partly present)
Step 1: Uroporphyrinogen III => Precorrin 2. 2 S-Adenosyl-L-methionine + Uroporphyrinogen III <=> 2 S-Adenosyl-L-homocysteine + Precorrin 2 (R03194, EC 2.1.1.107). Catalysed by uroporphyrinogen III methyltransferase / synthase: Rxyl_1977.
Step 2: Precorrin 2 => Sirohydrochlorin. Precorrin 2 + NAD+ <=> Sirohydrochlorin + NADH + H+ (R03947, EC 1.3.1.76). Catalysed by precorrin-2 dehydrogenase: Rxyl_1980.
Step 3: Sirohydrochlorin => Cobalt-sirohydrochlorin. Sirohydrochlorin + Cobalt ion <=> Cobalt-sirohydrochlorin + 2 H+ (R05807, EC 4.99.1.3). Catalysed by sirohydrochlorin cobaltochelatase: Rxyl_0646, Rxyl_1131.
Step 4: Cobalt-sirohydrochlorin => Cobalt-factor III. Cobalt-sirohydrochlorin + S-Adenosyl-L-methionine <=> Cobalt-factor III + S-Adenosyl-L-homocysteine (R05808, EC 2.1.1.151). Catalysed by precorrin-2/cobalt-factor-2 C20-methyltransferase: Rxyl_0639.
Step 5: Cobalt-factor III => Cobalt-precorrin 4. S-Adenosyl-L-methionine + Cobalt-factor III + Reduced acceptor <=> S-Adenosyl-L-homocysteine + Cobalt-precorrin 4 + Acceptor (R11580, EC 2.1.1.272). Catalysed by cobalt-precorrin 5A hydrolase / cobalt-factor III methyltransferase / precorrin-3B C17-methyltransferase: Rxyl_0643.
Step 6: Cobalt-precorrin 4 => Cobalt-precorrin 5A. Cobalt-precorrin 4 + S-Adenosyl-L-methionine <=> Cobalt-precorrin 5A + S-Adenosyl-L-homocysteine (R05810, EC 2.1.1.271). Catalysed by precorrin-4/cobalt-precorrin-4 C11-methyltransferase: Rxyl_0640.
Step 7: Cobalt-precorrin 5A => Cobalt-precorrin 5B. Cobalt-precorrin 5A + H2O <=> Cobalt-precorrin 5B + Acetaldehyde (R07772, EC 3.7.1.12). Catalysed by cobalt-precorrin 5A hydrolase / cobalt-factor III methyltransferase / precorrin-3B C17-methyltransferase: Rxyl_0643.
Step 8: Cobalt-precorrin 5B => Cobalt-precorrin 6. Cobalt-precorrin 5B + S-Adenosyl-L-methionine <=> Cobalt-precorrin 6 + S-Adenosyl-L-homocysteine (R07773, EC 2.1.1.195). Catalysed by cobalt-precorrin-5B (C1)-methyltransferase: Rxyl_0641.
Step 9: Cobalt-precorrin 6 => Cobalt-dihydro-precorrin 6. Reaction R05812. No gene is listed for this step.
Step 10: Cobalt-dihydro-precorrin 6 => Cobalt-precorrin 7. Cobalt-dihydro-precorrin 6 + S-Adenosyl-L-methionine <=> Cobalt-precorrin 7 + S-Adenosyl-L-homocysteine + CO2 (R07774, EC 2.1.1.196). Catalysed by precorrin-6B C5,15-methyltransferase / cobalt-precorrin-6B C5,C15-methyltransferase: Rxyl_0642.
Step 11: Cobalt-precorrin 7 => Cobalt-precorrin 8. Cobalt-precorrin 7 + S-Adenosyl-L-methionine <=> Cobalt-precorrin 8 + S-Adenosyl-L-homocysteine (R07775, EC 2.1.1.289). Catalysed by precorrin-6B C5,15-methyltransferase / cobalt-precorrin-6B C5,C15-methyltransferase: Rxyl_0642.
Step 12: Cobalt-precorrin 8 <=> Cobyrinate (R05814, EC 5.4.99.60). Catalysed by precorrin-8X/cobalt-precorrin-8 methylmutase: Rxyl_0645.
Step 13: Cobyrinate => Cob(II)yrinate a,c diamide. Cobyrinate + 2 L-Glutamine + 2 ATP + 2 H2O <=> Cob(II)yrinate a,c diamide + 2 L-Glutamate + 2 ADP + 2 Orthophosphate (R05815, EC 6.3.5.11). Catalysed by cobyrinic acid a,c-diamide synthase: Rxyl_0638.

## Cobalamin biosynthesis, aerobic, uroporphyrinogen III => precorrin 2 => cobyrinate a,c-diamide (module M00925, partly present)
Step 1: Uroporphyrinogen III => Precorrin 2. Reaction R03194 (Rxyl_1977), as in step 1 of module M00924.
Step 2: Precorrin 2 => Precorrin 3A. S-Adenosyl-L-methionine + Precorrin 2 <=> S-Adenosyl-L-homocysteine + Precorrin 3A + H+ (R03948, EC 2.1.1.130). Catalysed by precorrin-2/cobalt-factor-2 C20-methyltransferase: Rxyl_0639.
Step 3: Precorrin 3A => Precorrin 3B. Reaction R05217. No gene is listed for this step.
Step 4: Precorrin 3B => Precorrin 4. S-Adenosyl-L-methionine + Precorrin 3B <=> S-Adenosyl-L-homocysteine + Precorrin 4 (R05180, EC 2.1.1.131). Catalysed by cobalt-precorrin 5A hydrolase / cobalt-factor III methyltransferase / precorrin-3B C17-methyltransferase: Rxyl_0643.
Step 5: Precorrin 4 => Precorrin 5. S-Adenosyl-L-methionine + Precorrin 4 <=> S-Adenosyl-L-homocysteine + Precorrin 5 (R05181, EC 2.1.1.133). Catalysed by precorrin-4/cobalt-precorrin-4 C11-methyltransferase: Rxyl_0640.
Step 6: Precorrin 5 => Precorrin 6X. Reaction R05219. No gene is listed for this step.
Step 7: Precorrin 6X => Precorrin 6Y. Reaction R05150. No gene is listed for this step.
Step 8: Precorrin 6Y => Precorrin 8X. 2 S-Adenosyl-L-methionine + Precorrin 6Y <=> 2 S-Adenosyl-L-homocysteine + Precorrin 8X + CO2 (R05149, EC 2.1.1.132). Catalysed by precorrin-6B C5,15-methyltransferase / cobalt-precorrin-6B C5,C15-methyltransferase: Rxyl_0642.
Step 9: Precorrin 8X <=> Hydrogenobyrinate (R05177, EC 5.4.99.61). Catalysed by precorrin-8X/cobalt-precorrin-8 methylmutase: Rxyl_0645.
Step 10: Hydrogenobyrinate => Hydrogenobyrinate a,c diamide. Hydrogenobyrinate + 2 L-Glutamine + 2 ATP + 2 H2O <=> Hydrogenobyrinate a,c diamide + 2 Orthophosphate + 2 L-Glutamate + 2 ADP (R05224, EC 6.3.5.9). Catalysed by cobyrinic acid a,c-diamide synthase: Rxyl_0638.
Step 11: Hydrogenobyrinate a,c diamide => Cob(II)yrinate a,c diamide. Hydrogenobyrinate a,c diamide + Cobalt ion + ATP + H2O <=> Cob(II)yrinate a,c diamide + Orthophosphate + ADP + H+ (R05227, EC 6.6.1.2). Catalysed by cobaltochelatase CobN: Rxyl_0635.

## Siroheme biosynthesis, glutamyl-tRNA => siroheme (module M00846, partly present)
Step 1: L-Glutamyl-tRNA(Glu) => (S)-4-Amino-5-oxopentanoate. L-Glutamyl-tRNA(Glu) + NADPH + H+ <=> (S)-4-Amino-5-oxopentanoate + tRNA(Glu) + NADP+ (R04109, EC 1.2.1.70). Catalysed by glutamyl-tRNA reductase: Rxyl_1979.
Step 2: (S)-4-Amino-5-oxopentanoate => 5-Aminolevulinate. 5-Aminolevulinate <=> (S)-4-Amino-5-oxopentanoate (R02272, EC 5.4.3.8). Catalysed by glutamate-1-semialdehyde 2,1-aminomutase: Rxyl_1975.
Step 3: 5-Aminolevulinate => Porphobilinogen. 2 5-Aminolevulinate <=> Porphobilinogen + 2 H2O (R00036, EC 4.2.1.24). Catalysed by porphobilinogen synthase: Rxyl_1976.
Step 4: Porphobilinogen => Hydroxymethylbilane. 4 Porphobilinogen + H2O <=> Hydroxymethylbilane + 4 Ammonia (R00084, EC 2.5.1.61). Catalysed by hydroxymethylbilane synthase: Rxyl_1978.
Step 5: Hydroxymethylbilane => Uroporphyrinogen III. Hydroxymethylbilane <=> Uroporphyrinogen III + H2O (R03165, EC 4.2.1.75). Catalysed by uroporphyrinogen III methyltransferase / synthase: Rxyl_1977.
Step 6: Uroporphyrinogen III => Precorrin 2. Reaction R03194 (Rxyl_1977), as in step 1 of module M00924.
Step 7: Precorrin 2 => Sirohydrochlorin. Reaction R03947 (Rxyl_1980), as in step 2 of module M00924.
Step 8: Sirohydrochlorin => Siroheme. Reaction R02864. No gene is listed for this step.

## Further reactions
L-Glutamate => L-Glutamyl-tRNA(Glu). tRNA(Glu) + L-Glutamate + ATP <=> L-Glutamyl-tRNA(Glu) + Diphosphate + AMP (R05578, EC 6.1.1.17). Catalysed by glutamyl-tRNA synthetase: Rxyl_2174, Rxyl_2856.
Siroheme => 12,18-Didecarboxysiroheme. Siroheme <=> 12,18-Didecarboxysiroheme + 2 CO2 (R12000, EC 4.1.1.111). Catalysed by siroheme decarboxylase: Rxyl_0505.
Cob(I)yrinate a,c diamide => Adenosyl cobyrinate a,c diamide. Cob(I)yrinate a,c diamide + ATP <=> Adenosyl cobyrinate a,c diamide + Triphosphate (R05220, EC 2.5.1.17). Catalysed by cob(I)alamin adenosyltransferase: Rxyl_0212; cob(I)alamin adenosyltransferase: Rxyl_0637.
Protoporphyrin => Magnesium protoporphyrin. ATP + Protoporphyrin + Magnesium cation + H2O <=> ADP + Orthophosphate + Magnesium protoporphyrin + 2 H+ (R03877, EC 6.6.1.1). Catalysed by magnesium chelatase subunit D: Rxyl_0636.
Protochlorophyllide => Chlorophyllide. Chlorophyllide + Oxidized ferredoxin + 2 ADP + 2 Orthophosphate <=> Protochlorophyllide + Reduced ferredoxin + 2 ATP + 2 H2O (R06282, EC 1.3.7.7). Catalysed by light-independent protochlorophyllide reductase subunit N: Rxyl_0605; light-independent protochlorophyllide reductase subunit B: Rxyl_0604.
Fe2+ => Fe3+. Oxygen + 4 Fe2+ + 4 H+ <=> 4 Fe3+ + 2 H2O (R00078, EC 1.16.3.1). Catalysed by bacterioferritin: Rxyl_1070; multicopper oxidase: Rxyl_1830.
Cob(I)alamin => Cobamide coenzyme. ATP + Cob(I)alamin <=> Triphosphate + Cobamide coenzyme (R01492, EC 2.5.1.17). Catalysed by cob(I)alamin adenosyltransferase: Rxyl_0212; cob(I)alamin adenosyltransferase: Rxyl_0637.
Cobinamide => Adenosyl cobinamide. ATP + Cobinamide <=> Triphosphate + Adenosyl cobinamide (R07268, EC 2.5.1.17). Catalysed by cob(I)alamin adenosyltransferase: Rxyl_0212; cob(I)alamin adenosyltransferase: Rxyl_0637.

## Modules complete in this genome
Cobalamin biosynthesis, cobyrinate a,c-diamide => cobalamin (M00122)
